L-lysine biosynthesis via AAA pathway in Hymenobacter persicinus

Class: Amino-acid biosynthesis. Proteins placed by automatic annotation (unreviewed entries).

Sub-pathway: L-lysine from L-alpha-aminoadipate (fungal route)
Step 3 of 3: saccharopine dehydrogenase (NAD(+), L-lysine-forming) (EC 1.5.1.7). Genes: EWM57_14410 (A0A4Q5LDK7)
  L-saccharopine + NAD(+) + H2O = L-lysine + 2-oxoglutarate + NADH + H(+) [RHEA:12440]
